Phospholipid metabolism in Thalassotalea agarivorans

Class: Lipid metabolism. Proteins placed by automatic annotation (unreviewed entries).

Member: acyl phosphate:glycerol-3-phosphate acyltransferase (EC 2.3.1.275). Genes: plsY (SAMN05660429_00803, A0A1I0ASK1)
  an acyl phosphate + sn-glycerol 3-phosphate = a 1-acyl-sn-glycero-3-phosphate + phosphate [RHEA:34075]
Member: phosphate acyltransferase (EC 2.3.1.274). Genes: plsX (SAMN05660429_01935, A0A1I0ETH2)
  a fatty acyl-[ACP] + phosphate = an acyl phosphate + holo-[ACP] [RHEA:42292]
